One subsystem of Path2Models BMID000000141272, a genome-scale metabolic model of Nitrosopumilus maritimus (strain SCM1): 16 reactions and 23 genes.
The model assigns no subsystems; reactions are grouped by the KEGG pathway of their KEGG reaction, so a group may be only a fragment of its pathway. Arrows are two-way because the pipeline did not curate directions.

1. 5,6-Dihydrouracil amidohydrolase, EC 3.5.2.2
   H2O + 5,6-dihydrouracil <=> H(+) + N-carbamoyl-beta-alaninate  (intracellular)
   Genes: NMAR_RS01120 [Nmar_0214] or MetaCyc_GI3J_219_MONOMER

2. pyruvate:pyruvate acetaldehydetransferase (decarboxylating), EC 2.2.1.6, 4.1.3.18
   H(+) + 2 pyruvate <=> CO(2) + 2-acetyllactate  (intracellular)
   Genes: ilvN [Nmar_1071] or ilvB [Nmar_1072] or MetaCyc_GI3J_1102_MONOMER

3. 2,3-Dihydroxy-3-methylbutanoate:NADP+ oxidoreductase (isomerizing), EC 1.1.1.86
   H(+) + 2-acetyllactate + NADPH <=> NADP(+) + 2,3-dihydroxy-3-methylbutanoate  (intracellular)
   Genes: ilvC [Nmar_0959] or MetaCyc_GI3J_987_MONOMER

4. 2,3-Dihydroxy-3-methylbutanoate hydro-lyase, EC 4.2.1.9
   2,3-dihydroxy-3-methylbutanoate <=> H2O + 3-methyl-2-oxobutanoate  (intracellular)
   Genes: ilvD [Nmar_0886] or MetaCyc_GI3J_914_MONOMER

5. L-Valine:2-oxoglutarate aminotransferase, EC 2.6.1.42, 2.6.1.6
   3-methyl-2-oxobutanoate + L-glutamate <=> L-valine zwitterion + 2-oxoglutarate  (intracellular)
   Genes: NMAR_RS00990 [Nmar_0192] or NMAR_RS01310 [Nmar_0248] or MetaCyc_GI3J_195_MONOMER or MetaCyc_GI3J_255_MONOMER

6. 5,10-Methylenetetrahydrofolate:3-methyl-2-oxobutanoate hydroxymethyltransferase, EC 2.1.2.11
   (6R)-5,10-methylenetetrahydrofolate + H2O + 3-methyl-2-oxobutanoate <=> (6S)-5,6,7,8-tetrahydrofolate + 2-dehydropantoate  (intracellular)
   Genes: panB [Nmar_1720] or MetaCyc_GI3J_1765_MONOMER

7. N-[(R)-4'-Phosphopantothenoyl]-L-cysteine carboxy-lyase, EC 4.1.1.36
   H(+) + N-[(R)-4-phosphonatopantothenoyl]-L-cysteinate <=> CO(2) + D-pantetheine 4'-phosphate  (intracellular)
   Genes: coaBC [Nmar_1721] or MetaCyc_GI3J_1766_MONOMER

8. ATP:pantetheine-4'-phosphate adenylyltransferase, EC 2.7.7.3
   H(+) + ATP + D-pantetheine 4'-phosphate <=> diphosphate(3-) + 3'-dephospho-CoA(2-)  (intracellular)
   Genes: NMAR_RS08000 [Nmar_1494]

9. Dephospho-CoA nucleotidohydrolase, EC 3.6.1.9
   H2O + 3'-dephospho-CoA(2-) <=> 2 H(+) + AMP + D-pantetheine 4'-phosphate  (intracellular)
   Genes: NMAR_RS08000 [Nmar_1494]

10. [Acyl-carrier-protein] 4'-pantetheine-phosphohydrolase, EC 3.1.4.14
   H2O + holo-[acyl-carrier protein] <=> apo-[acyl-carrier protein] + D-pantetheine 4'-phosphate  (intracellular)

11. CoA:apo-[acyl-carrier-protein] pantetheinephosphotransferase, EC 2.7.8.-, 2.7.8.7
   CoA + apo-[acyl-carrier protein] <=> adenosine 3',5'-bisphosphate + holo-[acyl-carrier protein]  (intracellular)
   Genes: acpS [Nmar_0138] or MetaCyc_GI3J_141_MONOMER

12. ATP:dephospho-CoA 3'-phosphotransferase, EC 2.7.1.24
   H(+) + CoA + ADP <=> ATP + 3'-dephospho-CoA(2-)  (intracellular)
   Genes: MetaCyc_GI3J_1827_MONOMER

13. (R)-4'-Phosphopantothenate:L-cysteine ligase, EC 6.3.2.5
   H(+) + diphosphate(3-) + AMP + N-[(R)-4-phosphonatopantothenoyl]-L-cysteinate <=> ATP + (R)-4'-phosphopantothenate + L-cysteine zwitterion  (intracellular)
   Genes: coaBC [Nmar_1721]

14. (R)-4'-Phosphopantothenate:L-cysteine ligase, EC 6.3.2.5
   (R)-4'-phosphopantothenate + L-cysteine zwitterion + CTP(3-) <=> H(+) + diphosphate(3-) + CMP + N-[(R)-4-phosphonatopantothenoyl]-L-cysteinate  (intracellular)
   Genes: coaBC [Nmar_1721] or MetaCyc_GI3J_1766_MONOMER

15. (R)-4-phosphopantoate:beta-alanine ligase (AMP-forming), EC 6.3.2.36
   H(+) + diphosphate(3-) + AMP + (R)-4'-phosphopantothenate <=> beta-alanine zwitterion + (R)-4-phosphonatopantoate + ATP  (intracellular)
   Genes: NMAR_RS09190 [Nmar_1719]

16. ATP:(R)-pantoate 4-phosphotransferase, EC 2.7.1.169
   H(+) + (R)-4-phosphonatopantoate + ADP <=> ATP + (R)-pantoate  (intracellular)
   Genes: NMAR_RS09185 [Nmar_1718]

Subsystem: Pantothenate and CoA biosynthesis